Terpenoid backbone biosynthesis in Oxalobacter formigenes HOxBLS
Subsystem of AGORA2 Oxalobacter formigenes HOxBLS, a genome-scale metabolic model of Oxalobacter formigenes HOxBLS, version 2.01. It holds 13 reactions and 9 genes.
Reactions are grouped by the subsystem they have in other AGORA2 strains.

reaction | equation | compartment | EC | gene rule | PMID
1-deoxy-D-xylulose 5-phosphate synthase | Glyceraldehyde 3-phosphate + H+ + Pyruvate => CO2 + 1-deoxy-D-xylulose 5-phosphate | cytoplasm | 4.1.3.37 | 556268.6.2223.peg | -
1-deoxy-D-xylulose reductoisomerase, reversible | 1-deoxy-D-xylulose 5-phosphate + H+ + NADPH <=> 2-C-methyl-D-erythritol 4-phosphate + NADP+ | cytoplasm | 1.1.1.267 | 556268.6.peg.759 | -
2-C-methyl-D-erythritol 4-phosphate cytidylyltransferase | 2-C-methyl-D-erythritol 4-phosphate + CTP + H+ => 4-(cytidine 5-diphospho)-2-C-methyl-D-erythritol + Diphosphate | cytoplasm | 2.7.7.60 | 556268.6.peg.1378 | -
4-(cytidine 5-diphospho)-2-C-methyl-D-erythritol kinase | 4-(cytidine 5-diphospho)-2-C-methyl-D-erythritol + ATP => 2-phospho-4-(cytidine 5-diphospho)-2-C-methyl-D-erythritol + ADP + H+ | cytoplasm | 2.7.1.148 | 556268.6.peg.2428 | -
2-C-methyl-D-erythritol 2,4-cyclodiphosphate synthase | 2-phospho-4-(cytidine 5-diphospho)-2-C-methyl-D-erythritol => 2-C-methyl-D-erythritol 2,4-cyclodiphosphate + CMP | cytoplasm | 4.6.1.12 | 556268.6.peg.1379 | -
2C-methyl-D-erythritol 2,4 cyclodiphosphate dehydratase | 2-C-methyl-D-erythritol 2,4-cyclodiphosphate + NADH => 1-hydroxy-2-methyl-2-(E)-butenyl 4-diphosphate + H2O + NAD+ | cytoplasm | 1.17.7.1 | 556268.6.peg.124 | -
1-hydroxy-2-methyl-2-(E)-butenyl 4-diphosphate reductase (dmpp) | 1-hydroxy-2-methyl-2-(E)-butenyl 4-diphosphate + H+ + NADH => Dimethylallyl diphosphate + H2O + NAD+ | cytoplasm | 1.17.1.2 | 556268.6.peg.715 | -
4-hydroxy-3-methylbut-2-enyl diphosphate reductase (NADP), reversible | 1-hydroxy-2-methyl-2-(E)-butenyl 4-diphosphate + H+ + NADPH <=> Dimethylallyl diphosphate + H2O + NADP+ | cytoplasm | 1.17.1.2 | 556268.6.peg.715 | -
1-hydroxy-2-methyl-2-(E)-butenyl 4-diphosphate reductase (ipdp) | 1-hydroxy-2-methyl-2-(E)-butenyl 4-diphosphate + H+ + NADH => H2O + Isopentenyl diphosphate + NAD+ | cytoplasm | 1.17.1.2 | 556268.6.peg.715 | -
isopentenyl-diphosphateNAD(P)+ oxidoreductase | 1-hydroxy-2-methyl-2-(E)-butenyl 4-diphosphate + H+ + NADPH => H2O + Isopentenyl diphosphate + NADP+ | cytoplasm | 1.17.1.2 | 556268.6.peg.715 | -
geranylgeranyltransferase | 2 2-trans,6-trans,10-trans-geranylgeranyl diphosphate(3-) <=> Prephytoene diphosphate + Diphosphate | cytoplasm | 2.5.1.32 | 556268.6.peg.241 or 556268.6.peg.332 | -
geranylgeranyltransferase | Prephytoene diphosphate <=> Phytoene + Diphosphate | cytoplasm | 2.5.1.32 | 556268.6.peg.241 or 556268.6.peg.332 | -
geranylgeranyltransferase | Prephytoene diphosphate <=> 15-cis-Phytoene + Diphosphate | cytoplasm | 2.5.1.32 | 556268.6.peg.241 or 556268.6.peg.332 | -